Cell wall organisation > hemicellulose > arabinogalactan > modification
Sorghum bicolor, MapMan bin assignment (PLAZA 5.0)

Identifier: 21.2.5.2
Parent bin: Cell wall organisation > hemicellulose > arabinogalactan
Child terms with annotated genes: Cell wall organisation > hemicellulose > arabinogalactan > modification > beta-1,3-galactosidase (GH43) (2)

Cell wall organisation > hemicellulose > arabinogalactan > modification > beta-1,3-galactosidase (GH43) (2):
- LOC8061013 (uncharacterized LOC8061013)
- LOC8054238 (uncharacterized LOC8054238)
